Organism: Chryseobacterium potabilaquae. Proteins placed by automatic annotation (unreviewed entries).

Sub-pathway: (S)-malate from isocitrate
Step 2 of 2: malate synthase (EC 2.3.3.9). Genes: aceB (CHRY9293_00468, A0A6N4X3S8)
  glyoxylate + acetyl-CoA + H2O = (S)-malate + CoA + H(+) [RHEA:18181]

Pathway: glyoxylate cycle (carbohydrate metabolism) in Chryseobacterium potabilaquae.
